Gibberellin biosynthesis I (non C-3, non C-13 hydroxylation)

Organism: Eragrostis curvula
Source: Plant Reactome R-ECU-1119625; GO: gibberellin biosynthetic process (GO:0009686)

Inferred computationally, by protein orthology, from the curated rice pathway; names of forms and residue numbers follow that pathway's proteins.

Part of: Hormone signaling, transport, and metabolism

Steps in order:

(1) GA12+O2+alpha-ketoglutarate->GA15+CO2+succinate
Reaction: GA12 + O2 + 2OG -> GA15 + CO2 + SUCCA
Takes place in: cytosol
Where:
  GA12 = gibberellin A12
  2OG = 2-oxoglutarate(2-)
  GA15 = gibberellin A15 (diacid form)
  SUCCA = succinate(2-)
Followed by: step 2

(2) GA15+alpha-ketoglutarate+O2->GA24+succinate+CO2+H2O
Reaction: GA15 + 2OG + O2 -> GA24 + SUCCA + CO2 + H2O
Takes place in: cytosol
Catalysed by: EJB05_31084, 2-oxoglutarate-dependent dioxygenase activity (EC 1.14.11)
Where:
  GA24 = gibberellin A24
Followed by: step 4, step 3

(3) GA24+O2+alpha-ketoglutarate->GA9+CO2+succinate
Reaction: GA24 + O2 + 2OG -> GA9 + CO2 + SUCCA
Takes place in: cytosol
Where:
  GA9 = gibberellin A9

(4) GA24+O2+alpha-ketoglutarate->GA25+CO2+succinate
Reaction: GA24 + O2 + 2OG -> GA25 + CO2 + SUCCA
Takes place in: cytosol
Where:
  GA25 = gibberellin A25

Participating genes (1): EJB05_31084